Acetyl-CoA biosynthesis in Planctomicrobium piriforme

Class: Metabolic intermediate biosynthesis. Proteins placed by automatic annotation (unreviewed entries).

Sub-pathway: acetyl-CoA from acetate
Step 1 of 2: acetate kinase (EC 2.7.2.1). Genes: ackA (SAMN05421753_101214, A0A1I3B4L4), ackA (SAMN05421753_103239, A0A1I3DHM9)
  acetate + ATP = acetyl phosphate + ADP [RHEA:11352]
